# Vesicle trafficking > endocytic trafficking > Retromer-mediated protein recycling > Retromer complex > component VPS26c

Organism: Elaeis guineensis
Source: MapMan bin assignment (PLAZA 5.0)

Genes assigned to this bin (1):
- p5.00_sc00031_p0159

Identifier: 22.4.2.1.4
Parent bin: Vesicle trafficking > endocytic trafficking > Retromer-mediated protein recycling > Retromer complex
